Protein homeostasis > ubiquitin-proteasome system > 26S proteasome > 20S core particle > alpha-type components > component alpha type-3
Lolium perenne, MapMan bin assignment (PLAZA 5.0)

Identifier: 19.2.5.1.1.3
Parent bin: Protein homeostasis > ubiquitin-proteasome system > 26S proteasome > 20S core particle > alpha-type components

Genes assigned to this bin (2):
- V3.Lp_chr7_0.1G1346
- V3.Lp_chr7_0.1G1418
